Dimethylallyl diphosphate biosynthesis in Lachancea mirantina

Class: Isoprenoid biosynthesis. Proteins placed by automatic annotation (unreviewed entries).

Sub-pathway: dimethylallyl diphosphate from isopentenyl diphosphate
Step 1 of 1: isopentenyl-diphosphate Delta-isomerase (EC 5.3.3.2). Genes: LAMI_0C10022G (A0A1G4J5R3)
  isopentenyl diphosphate = dimethylallyl diphosphate [RHEA:23284]
